Organism: Thermohalobacter berrensis. Proteins placed by automatic annotation (unreviewed entries).

Sub-pathway: D-glyceraldehyde 3-phosphate and acetaldehyde from 2-deoxy-alpha-D-ribose 1-phosphate
Step 2 of 2: deoxyribose-phosphate aldolase (EC 4.1.2.4). Genes: deoC (BET03_05295, A0A419SW71), deoC (BET03_00145, A0A419T9X2)
  2-deoxy-D-ribose 5-phosphate = D-glyceraldehyde 3-phosphate + acetaldehyde [RHEA:12821]

Pathway: 2-deoxy-D-ribose 1-phosphate degradation (carbohydrate degradation) in Thermohalobacter berrensis.
